Polyamine metabolism > polyamine degradation > copper-containing amine oxidase (CuAO)
Actinidia chinensis, MapMan bin assignment (PLAZA 5.0)

Identifier: 8.5.1
Parent bin: Polyamine metabolism > polyamine degradation

Genes assigned to this bin (6):
- Actinidia14460
- Actinidia08497
- Actinidia14458
- Actinidia27168
- Actinidia40185
- Actinidia36966
